MapMan bin: RNA biosynthesis > organelle machinery > RNA polymerase activities > plastid-encoded RNA polymerase (PEP) complex > essential co-factor components > component PAP6/FLN1
Species: Marchantia polymorpha
Database: MapMan bin assignment (PLAZA 5.0)
Identifier: 15.6.1.2.2.6
Parent bin: RNA biosynthesis > organelle machinery > RNA polymerase activities > plastid-encoded RNA polymerase (PEP) complex > essential co-factor components

Genes assigned to this bin (1):
- Mapoly0051s0110
